EMBL GEMs Saccharopolyspora jiangxiensis CGMCC 4 3529: Transport, extracellular
Organism: Saccharopolyspora jiangxiensis CGMCC 4 3529
49 reactions and 42 genes.
The model file names no subsystems; reactions are grouped by the subsystem or pathway that their identifiers have in BiGG, VMH, KEGG or MetaCyc, so a group may be only a fragment of its pathway.

1. 4 aminobutyrate reversible transport in via proton symport
   4-Aminobutanoate [extracellular space] + H+ [extracellular space] ⇌ 4-Aminobutanoate [cytosol] + H+ [cytosol]
   Genes: WP_093354625.1 or WP_093355245.1 or WP_093356886.1

2. Acetoacetate transport via proton symport
   Acetoacetate [extracellular space] + H+ [extracellular space] ⇌ Acetoacetate [cytosol] + H+ [cytosol]
   Genes: WP_093353691.1

3. Acetaldehyde reversible transport
   Acetaldehyde [extracellular space] ⇌ Acetaldehyde [cytosol]
   Genes: none (spontaneous)

4. 2 oxoglutarate reversible transport via symport
   2-Oxoglutarate [extracellular space] + H+ [extracellular space] ⇌ 2-Oxoglutarate [cytosol] + H+ [cytosol]
   Genes: WP_093350959.1 or WP_093357401.1

5. L alanine reversible transport via proton symport
   L-Alanine [extracellular space] + H+ [extracellular space] ⇌ L-Alanine [cytosol] + H+ [cytosol]
   Genes: WP_093358830.1

6. Alanine-Sodium symporter
   L-Alanine [extracellular space] + Sodium [extracellular space] → L-Alanine [cytosol] + Sodium [cytosol]
   Genes: WP_093358289.1

7. L arganine reversible transport via proton symport
   L-Arginine [extracellular space] + H+ [extracellular space] → L-Arginine [cytosol] + H+ [cytosol]
   Genes: WP_093345415.1

8. ARGtiDF
   L-Arginine [extracellular space] ⇌ L-Arginine [cytosol]
   Genes: WP_093357448.1

9. Aspartate transport via proton symport (2 H)
   L-Aspartate [extracellular space] + 2 H+ [extracellular space] → L-Aspartate [cytosol] + 2 H+ [cytosol]
   Genes: WP_093357388.1

10. Butyrate transport via proton symport, reversible
   Butyrate (n-C4:0) [extracellular space] + H+ [extracellular space] ⇌ Butyrate (n-C4:0) [cytosol] + H+ [cytosol]
   Genes: WP_093353691.1

11. Benzoate transport (diffusion)
   Benzoate [extracellular space] ⇌ Benzoate [cytosol]
   Genes: none (spontaneous)

12. CAATPS
   ATP [cytosol] + 2 Calcium [cytosol] + H2O [cytosol] → ADP [cytosol] + Phosphate [cytosol] + 2 Calcium [extracellular space] + H+ [extracellular space]
   Genes: WP_093356482.1

13. CO2 transporter via diffusion
   CO2 [extracellular space] ⇌ CO2 [cytosol]
   Genes: none (spontaneous)

14. Deoxyadenosine transport in via proton symport
   Deoxyadenosine [extracellular space] + H+ [extracellular space] → Deoxyadenosine [cytosol] + H+ [cytosol]
   Genes: WP_093347351.1

15. Deoxycytidine transport in via proton symport
   Deoxycytidine [extracellular space] + H+ [extracellular space] → Deoxycytidine [cytosol] + H+ [cytosol]
   Genes: WP_093357453.1

16. D lactate transport via proton symport
   H+ [extracellular space] + D-Lactate [extracellular space] ⇌ H+ [cytosol] + D-Lactate [cytosol]
   Genes: WP_093353119.1

17. Deoxyribose transport via ABC system
   ATP [cytosol] + H2O [cytosol] + Deoxyribose [extracellular space] → ADP [cytosol] + H+ [cytosol] + Phosphate [cytosol] + Deoxyribose [cytosol]

18. Ethanolamine transport via diffusion  extracellular
   Ethanolamine [extracellular space] ⇌ Ethanolamine [cytosol]

19. L-fucose transport via proton symport
   L-Fucose [extracellular space] + H+ [extracellular space] ⇌ L-Fucose [cytosol] + H+ [cytosol]

20. Fumarate transport via proton symport (2 H)
   Fumarate [extracellular space] + 2 H+ [extracellular space] → Fumarate [cytosol] + 2 H+ [cytosol]
   Genes: WP_093357388.1

21. D-glucose transport in via proton symport
   D-Glucose [extracellular space] + H+ [extracellular space] → D-Glucose [cytosol] + H+ [cytosol]
   Genes: WP_093348457.1

22. Glyceraldehyde facilitated diffusion
   D-Glyceraldehyde [extracellular space] ⇌ D-Glyceraldehyde [cytosol]
   Genes: WP_093358126.1

23. Glycolate transport via proton symport, reversible
   Glycolate [extracellular space] + H+ [extracellular space] ⇌ Glycolate [cytosol] + H+ [cytosol]
   Genes: WP_093353119.1

24. Glycerol transport via channel
   Glycerol [cytosol] ⇌ Glycerol [extracellular space]
   Genes: WP_093352957.1 or WP_093358126.1

25. Glycine reversible transport via proton symport
   Glycine [extracellular space] + H+ [extracellular space] ⇌ Glycine [cytosol] + H+ [cytosol]
   Genes: WP_093345223.1 or WP_093345847.1

26. Guanosine transport in via proton symport
   Guanosine [extracellular space] + H+ [extracellular space] → Guanosine [cytosol] + H+ [cytosol]
   Genes: WP_093347351.1

27. Guanine reversible transport via proton symport
   Guanine [extracellular space] + H+ [extracellular space] → Guanine [cytosol] + H+ [cytosol]
   Genes: WP_093158481.1 or WP_093348711.1

28. H2O transport via diffusion
   H2O [extracellular space] ⇌ H2O [cytosol]
   Genes: none (spontaneous)

29. H2St
   Hydrogen sulfide [extracellular space] ⇌ Hydrogen sulfide [cytosol]
   Genes: none (spontaneous)

30. Hypoxanthine reversible transport via proton symport
   H+ [extracellular space] + Hypoxanthine [extracellular space] → H+ [cytosol] + Hypoxanthine [cytosol]
   Genes: WP_093158481.1 or WP_093348711.1

31. L-idonate transport via proton symport, reversible, EC 3.6.3
   H+ [extracellular space] + L-Idonate [extracellular space] ⇌ H+ [cytosol] + L-Idonate [cytosol]
   Genes: WP_093358760.1

32. Potassium reversible transport  via proton symport
   H+ [extracellular space] + Potassium [extracellular space] → H+ [cytosol] + Potassium [cytosol]
   Genes: WP_093348293.1 or WP_093354791.1 or (WP_093348291.1 and WP_093348293.1)

33. L lactate reversible transport via proton symport
   H+ [extracellular space] + L-Lactate [extracellular space] ⇌ H+ [cytosol] + L-Lactate [cytosol]
   Genes: WP_093349098.1 or WP_093353119.1

34. LYStiDF
   L-Lysine [extracellular space] ⇌ L-Lysine [cytosol]
   Genes: WP_093357448.1

35. Malate transport via proton symport (2 H)
   2 H+ [extracellular space] + L-Malate [extracellular space] → 2 H+ [cytosol] + L-Malate [cytosol]
   Genes: WP_093357388.1

36. Sodium proton antiporter  HNA is 11
   Sodium [cytosol] + H+ [extracellular space] → H+ [cytosol] + Sodium [extracellular space]
   Genes: WP_093157213.1 or WP_093345410.1 or WP_093347671.1 or WP_093352751.1 or WP_093352752.1 or WP_093352759.1 or WP_093352946.1 or WP_093358727.1

37. Ammonia reversible transport
   Ammonium [extracellular space] ⇌ Ammonium [cytosol]
   Genes: WP_093344512.1 (can also be spontaneous)

38. NO transport (diffusion)
   Nitric oxide [extracellular space] ⇌ Nitric oxide [cytosol]

39. O2 transport  diffusion
   O2 [extracellular space] ⇌ O2 [cytosol]
   Genes: none (spontaneous)

40. Ornithine transport via diffusion
   Ornithine [extracellular space] ⇌ Ornithine [cytosol]
   Genes: WP_093357448.1

41. Pantothenate reversible transport via proton symport
   H+ [extracellular space] + (R)-Pantothenate [extracellular space] ⇌ H+ [cytosol] + (R)-Pantothenate [cytosol]
   Genes: WP_093351217.1

42. L proline reversible transport via proton symport
   H+ [extracellular space] + L-Proline [extracellular space] ⇌ H+ [cytosol] + L-Proline [cytosol]
   Genes: WP_093345223.1 or WP_093357330.1 or WP_093357646.1 or WP_093358382.1

43. Pyruvate transport in via proton symport
   H+ [extracellular space] + Pyruvate [extracellular space] ⇌ H+ [cytosol] + Pyruvate [cytosol]
   Genes: WP_093349098.1

44. Spermidine transport out via proton antiport
   Spermidine [cytosol] + H+ [extracellular space] → H+ [cytosol] + Spermidine [extracellular space]
   Genes: WP_093358676.1

45. Succinate transport via proton symport (2 H)
   2 H+ [extracellular space] + Succinate [extracellular space] → 2 H+ [cytosol] + Succinate [cytosol]
   Genes: WP_093357388.1

46. Succinate transport via proton symport
   H+ [extracellular space] + Succinate [extracellular space] ⇌ H+ [cytosol] + Succinate [cytosol]
   Genes: WP_093345100.1 or WP_093350959.1 or WP_093357388.1

47. Urea transport via facilitate diffusion
   Urea [extracellular space] ⇌ Urea [cytosol]
   Genes: WP_093358126.1

48. Uridine transport in via proton symport
   H+ [extracellular space] + Uridine [extracellular space] → H+ [cytosol] + Uridine [cytosol]
   Genes: WP_093357453.1

49. Xanthosine transport in via proton symport
   H+ [extracellular space] + Xanthosine [extracellular space] ⇌ H+ [cytosol] + Xanthosine [cytosol]
   Genes: WP_093347351.1

Genes: WP_093354625.1, WP_093355245.1, WP_093356886.1, WP_093353691.1, WP_093350959.1, WP_093357401.1, WP_093358830.1, WP_093358289.1, WP_093345415.1, WP_093357448.1, WP_093357388.1, WP_093356482.1, WP_093347351.1, WP_093357453.1, WP_093353119.1, WP_093348457.1, WP_093358126.1, WP_093352957.1, WP_093345223.1, WP_093345847.1, WP_093158481.1, WP_093348711.1, WP_093358760.1, WP_093348293.1, WP_093354791.1, WP_093348291.1, WP_093349098.1, WP_093157213.1, WP_093345410.1, WP_093347671.1, WP_093352751.1, WP_093352752.1, WP_093352759.1, WP_093352946.1, WP_093358727.1, WP_093344512.1, WP_093351217.1, WP_093357330.1, WP_093357646.1, WP_093358382.1, WP_093358676.1, WP_093345100.1